Pathway: Lysine biosynthesis - Bacterioplanoides sp. SCSIO 12839
KEGG pathway bacz00300
Organism: Bacterioplanoides sp. SCSIO 12839 (Prokaryotes > Bacteria > other Gammaproteobacteria > Bacterioplanoides)
The steps and any description are KEGG's general ones. This genome's genes are matched to them by orthology.
Only part of this genome's gene assignments is listed here.
Class: Metabolism > Amino acid metabolism

## Lysine biosynthesis, succinyl-DAP pathway, aspartate => lysine (module M00016, complete in this genome)
Step 1: L-Aspartate => 4-Phospho-L-aspartate. ATP + L-Aspartate <=> ADP + 4-Phospho-L-aspartate (R00480, EC 2.7.2.4). Catalysed by aspartate kinase: KFF03_13840.
Step 2: 4-Phospho-L-aspartate => L-Aspartate 4-semialdehyde. L-Aspartate 4-semialdehyde + Orthophosphate + NADP+ <=> 4-Phospho-L-aspartate + NADPH + H+ (R02291, EC 1.2.1.11). Catalysed by aspartate-semialdehyde dehydrogenase: asd (KFF03_07875).
Step 3: L-Aspartate 4-semialdehyde => (2S,4S)-4-Hydroxy-2,3,4,5-tetrahydrodipicolinate. L-Aspartate 4-semialdehyde + Pyruvate <=> (2S,4S)-4-Hydroxy-2,3,4,5-tetrahydrodipicolinate + H2O (R10147, EC 4.3.3.7). Catalysed by 4-hydroxy-tetrahydrodipicolinate synthase: KFF03_05660.
Step 4: (2S,4S)-4-Hydroxy-2,3,4,5-tetrahydrodipicolinate => 2,3,4,5-Tetrahydrodipicolinate. 2,3,4,5-Tetrahydrodipicolinate + NAD+ + H2O <=> (2S,4S)-4-Hydroxy-2,3,4,5-tetrahydrodipicolinate + NADH + H+ (R04198, EC 1.17.1.8). Catalysed by 4-hydroxy-tetrahydrodipicolinate reductase: dapB (KFF03_02965). Alternatively: 2,3,4,5-Tetrahydrodipicolinate + NADP+ + H2O <=> (2S,4S)-4-Hydroxy-2,3,4,5-tetrahydrodipicolinate + NADPH + H+ (R04199, EC 1.17.1.8). Catalysed by 4-hydroxy-tetrahydrodipicolinate reductase: dapB.
Step 5: 2,3,4,5-Tetrahydrodipicolinate => N-Succinyl-2-L-amino-6-oxoheptanedioate. Succinyl-CoA + 2,3,4,5-Tetrahydrodipicolinate + H2O <=> CoA + N-Succinyl-2-L-amino-6-oxoheptanedioate (R04365, EC 2.3.1.117). Catalysed by 2,3,4,5-tetrahydropyridine-2,6-dicarboxylate N-succinyltransferase: dapD (KFF03_07390).
Step 6: N-Succinyl-2-L-amino-6-oxoheptanedioate <=> N-Succinyl-LL-2,6-diaminoheptanedioate. N-Succinyl-LL-2,6-diaminoheptanedioate + 2-Oxoglutarate <=> N-Succinyl-2-L-amino-6-oxoheptanedioate + L-Glutamate (R04475, EC 2.6.1.17). Catalysed by acetylornithine/N-succinyldiaminopimelate aminotransferase: KFF03_04120; N-succinyldiaminopimelate aminotransferase: dapC (KFF03_13760).
Step 7: N-Succinyl-LL-2,6-diaminoheptanedioate => LL-2,6-Diaminoheptanedioate. N-Succinyl-LL-2,6-diaminoheptanedioate + H2O <=> Succinate + LL-2,6-Diaminoheptanedioate (R02734, EC 3.5.1.18). Catalysed by succinyl-diaminopimelate desuccinylase: dapE (KFF03_08735).
Step 8: LL-2,6-Diaminoheptanedioate <=> meso-2,6-Diaminoheptanedioate (R02735, EC 5.1.1.7). Catalysed by diaminopimelate epimerase: dapF (KFF03_16135).
Step 9: meso-2,6-Diaminoheptanedioate => L-Lysine. meso-2,6-Diaminoheptanedioate <=> L-Lysine + CO2 (R00451, EC 4.1.1.20). Catalysed by diaminopimelate decarboxylase: lysA (KFF03_16130).

## Further reactions
* meso-2,6-Diaminoheptanedioate => UDP-N-acetylmuramoyl-L-alanyl-gamma-D-glutamyl-meso-2,6-diaminopimelate. ATP + UDP-N-acetylmuramoyl-L-alanyl-D-glutamate + meso-2,6-Diaminoheptanedioate <=> ADP + Orthophosphate + UDP-N-acetylmuramoyl-L-alanyl-gamma-D-glutamyl-meso-2,6-diaminopimelate (R02788, EC 6.3.2.13). Catalysed by UDP-N-acetylmuramoyl-L-alanyl-D-glutamate--2,6-diaminopimelate ligase: KFF03_04630.
* UDP-N-acetylmuramoyl-L-alanyl-gamma-D-glutamyl-meso-2,6-diaminopimelate => UDP-N-acetylmuramoyl-L-alanyl-D-glutamyl-6-carboxy-L-lysyl-D-alanyl-D-alanine. ATP + UDP-N-acetylmuramoyl-L-alanyl-gamma-D-glutamyl-meso-2,6-diaminopimelate + D-Alanyl-D-alanine <=> ADP + Orthophosphate + UDP-N-acetylmuramoyl-L-alanyl-D-glutamyl-6-carboxy-L-lysyl-D-alanyl-D-alanine (R04617, EC 6.3.2.10). Catalysed by UDP-N-acetylmuramoyl-tripeptide--D-alanyl-D-alanine ligase: KFF03_04635.
* L-Homoserine <=> L-Aspartate 4-semialdehyde. L-Homoserine + NAD+ <=> L-Aspartate 4-semialdehyde + NADH + H+ (R01773, EC 1.1.1.3). Catalysed by homoserine dehydrogenase: KFF03_05545.
* L-Homoserine <=> L-Aspartate 4-semialdehyde. L-Homoserine + NADP+ <=> L-Aspartate 4-semialdehyde + NADPH + H+ (R01775, EC 1.1.1.3). Catalysed by homoserine dehydrogenase: KFF03_05545.

## Modules complete in this genome
* Lysine biosynthesis, succinyl-DAP pathway, aspartate => lysine (M00016)
